# Nitrogen metabolism - Thermocrinis albus
KEGG pathway tal00910
Organism: Thermocrinis albus (Prokaryotes > Bacteria > Aquificota > Thermocrinis)
Derived from the reference map by orthology, which does not show that the pathway is active here.
Class: Metabolism > Energy metabolism

[Assimilatory nitrate reduction, nitrate => ammonia (module M00531, complete in this genome)]
(1) Nitrate => Nitrite. Nitrite + H2O + 2 Oxidized ferredoxin <=> Nitrate + 2 Reduced ferredoxin (R00791, EC 1.7.7.2). Catalysed by ferredoxin-nitrate reductase: Thal_1318.
(2) Nitrite => Ammonia. Ammonia + 2 H2O + 6 Oxidized ferredoxin <=> Nitrite + 6 Reduced ferredoxin + 6 H+ (R00790, EC 1.7.7.1). Catalysed by ferredoxin-nitrite reductase: Thal_1111.

[Further reactions]
* Nitrogen => Ammonia. 16 ATP + Nitrogen + 8 Reduced ferredoxin + 8 H+ + 16 H2O <=> 16 Orthophosphate + 16 ADP + 8 Oxidized ferredoxin + 2 Ammonia + Hydrogen (R05185, EC 1.18.6.1). Catalysed by nitrogenase molybdenum-iron protein alpha chain: Thal_0425; nitrogenase iron protein NifH: Thal_0424.
* Ammonia => L-Glutamine. ATP + L-Glutamate + Ammonia <=> ADP + Orthophosphate + L-Glutamine (R00253, EC 6.3.1.2). Catalysed by glutamine synthetase: Thal_1312.
* L-Glutamate <=> Ammonia. L-Glutamate + NADP+ + H2O <=> 2-Oxoglutarate + Ammonia + NADPH + H+ (R00248, EC 1.4.1.13). Catalysed by glutamate synthase (NADPH) small chain: Thal_1076.
* L-Glutamine => L-Glutamate. 2 L-Glutamate + NADP+ <=> L-Glutamine + 2-Oxoglutarate + NADPH + H+ (R00114, EC 1.4.1.13). Catalysed by glutamate synthase (NADPH) small chain: Thal_1076.
* CO2 => HCO3-. HCO3- + H+ <=> CO2 + H2O (R10092, EC 4.2.1.1). Catalysed by carbonic anhydrase: Thal_0882.
* 2-Nitropropane => Nitrite. Ethylnitronate + Oxygen + Reduced FMN <=> Acetaldehyde + Nitrite + FMN + H2O (R00025, EC 1.13.12.16). Catalysed by nitronate monooxygenase: Thal_0515.

[Other genes on the map]
* Thal_1321: nitrate transporter periplasmic component [K15576]
* Thal_1320: nitrate ABC transporter, inner membrane subunit [K15577]
* Thal_1319: nitrate ABC transporter, ATPase subunits C and D [K15578; EC 7.3.2.4]

[Modules complete in this genome]
* Assimilatory nitrate reduction, nitrate => ammonia (M00531)
